Organism: Bacteroides graminisolvens DSM 19988 = JCM 15093
Category: Metabolic
Propagated by homology from PW002050

Description:
Allantoin can be degraded in anaerobic conditions. The first step involves allantoin being degraded by an allantoinase resulting in an allantoate. This compound in turn is metabolized by reacting with water and 2 hydrogen ions through an allantoate amidohydrolase resulting in the release of a carbon dioxide, ammonium and an S-ureidoglycine. The latter compund is further degrades through a S-ureidoglycine aminohydrolase resulting in the release of an ammonium and an S-ureidoglycolate. S-ureidoglycolate can be metabolized into oxalurate by two different reactions. The first reactions involves a NAD driven ureidoglycolate dehydrogenase resulting in the release of a hydrogen ion , an NADH and a oxalurate. On the other hand S-ureidoglycolate can react with NADP resulting in the release of an NADPH, a hydroge ion and an oxalurate. It is hypothesized that oxalurate can interact with a phosphate and release a a carbamoyl phosphate and an oxamate. The carbamoyl phosphate can be further degraded by reacting with an ADP, and a hydrogen ion through a carbamate kinase resulting in the release of an ammonium , ATP and carbon dioxide

Proteins:
Dihydroorotase

Genes in the diagram:
JCM15093_2215, JCM15093_757, JCM15093_1580, JCM15093_2954

Compounds and other labels in the diagram:
(S)-(+)-allantoin; (S)-Ureidoglycolic acid; Adenosine diphosphate; Adenosine triphosphate; Allantoic acid; Ammonium; Antigen; Carbamoyl phosphate; Carbon dioxide; Hydrogen Ion; NAD; NADH; NAD  H+; NADP; NADPH; Oxalureate; Oxamate; Pectin; Phosphate; Protein; S-ureidoglycine; Water

Pathway: Allantoin Degradation (Anaerobic) (PW498876)